MapMan bin: Nucleotide metabolism > deoxynucleotides > salvage pathway > thymidine kinase (TK1)
Species: Davidia involucrata
Database: MapMan bin assignment (PLAZA 5.0)
Identifier: 6.3.2.1
Parent bin: Nucleotide metabolism > deoxynucleotides > salvage pathway

Genes assigned to this bin (2):
- Dinv05840
- Dinv07854
